(R)-pantothenate biosynthesis in Riemerella anatipestifer ATCC 11845 = DSM 15868

Class: Cofactor biosynthesis. Proteins placed by automatic annotation (unreviewed entries).

Sub-pathway: (R)-pantoate from 3-methyl-2-oxobutanoate
Step 1 of 2: 3-methyl-2-oxobutanoate hydroxymethyltransferase (EC 2.1.2.11). Genes: panB (RA0C_1779, E4TCZ6)
  (6R)-5,10-methylene-5,6,7,8-tetrahydrofolate + 3-methyl-2-oxobutanoate + H2O = 2-dehydropantoate + (6S)-5,6,7,8-tetrahydrofolate [RHEA:11824]

Sub-pathway: beta-alanine from L-aspartate
Step 1 of 1: aspartate 1-decarboxylase (EC 4.1.1.11). Genes: panD (RA0C_0753, E4T9L5)
  L-aspartate + H(+) = beta-alanine + CO2 [RHEA:19497]

Sub-pathway: (R)-pantothenate from (R)-pantoate and beta-alanine
Step 1 of 1: pantoate--beta-alanine ligase (AMP-forming) (EC 6.3.2.1). Genes: panC (RA0C_1935, E4TDD7)
  (R)-pantoate + beta-alanine + ATP = (R)-pantothenate + AMP + diphosphate + H(+) [RHEA:10912]
